L-kynurenine degradation in Metschnikowia aff. pulcherrima

Class: Amino-acid degradation. Proteins placed by automatic annotation (unreviewed entries).

Sub-pathway: L-alanine and anthranilate from L-kynurenine
Step 1 of 1: kynureninase (EC 3.7.1.3). Genes: MPUL0B10200 (METSCH_B10200, A0A4P6XP53)
  3-hydroxy-L-kynurenine + H2O = 3-hydroxyanthranilate + L-alanine + H(+) [RHEA:25143]
  L-kynurenine + H2O = anthranilate + L-alanine + H(+) [RHEA:16813]
